One subsystem of Path2Models BMID000000141627, a genome-scale metabolic model of Anopheles gambiae str. PEST: 35 reactions and 61 genes.
The model assigns no subsystems; reactions are grouped by the KEGG pathway of their KEGG reaction, so a group may be only a fragment of its pathway. Arrows are two-way because the pipeline did not curate directions.

1. Succinate:ubiquinone oxidoreductase, EC 1.3.5.1
   succinate(2-) + Ubiquinone <-> Ubiquinol + fumarate(2-)  (intracellular)
   Genes: AgaP_AGAP000618 or AgaP_AGAP007309 or AgaP_AGAP010429 or AgaP_AGAP010672

2. (S)-malate hydro-lyase (fumarate-forming), EC 4.2.1.2
   H2O + fumarate(2-) <-> (S)-malate  (intracellular)
   Genes: AgaP_AGAP001884 or MetaCyc_GDCH_26358_MONOMER

3. (S)-malate:NAD+ oxidoreductase, EC 1.1.1.299, 1.1.1.37, 1.1.1.38
   H(+) + NADH(2-) + oxaloacetate <-> NAD(+) + (S)-malate  (intracellular)
   Genes: AgaP_AGAP001903 or AgaP_AGAP009510 or MetaCyc_GDCH_22357_MONOMER or MetaCyc_GDCH_26377_MONOMER

4. (S)-Malate:NADP+ oxidoreductase(oxaloacetate-decarboxylating), EC 1.1.1.38, 1.1.1.39, 1.1.1.40, 4.1.1.3
   CO(2) + pyruvate + NADPH <-> NADP(+) + (S)-malate  (intracellular)
   Genes: AgaP_AGAP000184 or AgaP_AGAP004159 or MetaCyc_GDCH_18702_MONOMER or MetaCyc_GDCH_29303_MONOMER

5. (S)-malate:NAD+ oxidoreductase (decarboxylating), EC 1.1.1.38, 1.1.1.39, 1.1.1.40, 4.1.1.3
   NAD(+) + (S)-malate <-> NADH(2-) + CO(2) + pyruvate  (intracellular)
   Genes: AgaP_AGAP000184 or AgaP_AGAP004159

6. pyruvate:thiamin diphosphate acetaldehydetransferase (decarboxylating), EC 1.2.4.1, 2.2.1.6, 4.1.1.1
   H(+) + H(+) + pyruvate + Thiamine diphosphate <-> CO(2) + 2-Hydroxyethyl-ThPP  (intracellular)
   Genes: AgaP_AGAP003030 or AgaP_AGAP004786 or AgaP_AGAP010421 or MetaCyc_GDCH_30067_MONOMER or MetaCyc_GDCH_23347_MONOMER or MetaCyc_GDCH_27849_MONOMER or MetaCyc_GDCH_30081_MONOMER

7. R03270, EC 1.2.4.1
   H(+) + [Dihydrolipoyllysine-residue acetyltransferase] S-acetyldihydrolipoyllysine + Thiamine diphosphate <-> 2-Hydroxyethyl-ThPP + Enzyme N6-(lipoyl)lysine  (intracellular)
   Genes: AgaP_AGAP003030 or AgaP_AGAP004786 or AgaP_AGAP010421

8. enzyme N6-(dihydrolipoyl)lysine:NAD+ oxidoreductase, EC 1.8.1.4
   H(+) + NADH(2-) + Enzyme N6-(lipoyl)lysine <-> dihydrolipoylprotein + NAD(+)  (intracellular)
   Genes: AgaP_AGAP011629 or AgaP_AGAP004055 or AgaP_AGAP006366

9. acetyl-CoA:enzyme N6-(dihydrolipoyl)lysine S-acetyltransferase, EC 2.3.1.12
   dihydrolipoylprotein + acetyl-CoA(4-) <-> CoA + [Dihydrolipoyllysine-residue acetyltransferase] S-acetyldihydrolipoyllysine  (intracellular)
   Genes: AgaP_AGAP007975

10. Acetaldehyde:NAD+ oxidoreductase, EC 1.17.1.4, 1.2.1.18, 1.2.1.19, 1.2.1.21, 1.2.1.22, 1.2.1.24, 1.2.1.28, 1.2.1.3, 1.2.1.31, 1.2.1.32, 1.2.1.36, 1.2.1.39, 1.2.1.41, 1.2.1.46, 1.2.1.47, 1.2.1.48, 1.2.1.5, 1.2.1.69, 1.2.1.8, 1.5.1.12
   H2O + acetaldehyde + NAD(+) <-> 2 H(+) + NADH(2-) + acetate  (intracellular)
   Genes: AgaP_AGAP000881 or AgaP_AGAP003578 or AgaP_AGAP003652 or MetaCyc_GDCH_28561_MONOMER or MetaCyc_GDCH_28650_MONOMER

11. ATP:acetate adenylyltransferase, EC 6.2.1.1
   H(+) + acetate + ATP <-> diphosphate(3-) + acetyl AMP  (intracellular)
   Genes: AgaP_AGAP006569

12. acetyl adenylate:CoA acetyltransferase, EC 6.2.1.1
   H(+) + AMP + acetyl-CoA(4-) <-> CoA + acetyl AMP  (intracellular)
   Genes: AgaP_AGAP006569

13. Acetaldehyde:NADP+ oxidoreductase, EC 1.2.1.3, 1.2.1.4, 1.2.1.5
   H2O + NADP(+) + acetaldehyde <-> 2 H(+) + acetate + NADPH  (intracellular)
   Genes: AgaP_AGAP000881 or AgaP_AGAP003578 or AgaP_AGAP003652

14. Acetyl phosphate phosphohydrolase, EC 3.6.1.7
   H2O + acetyl phosphate(2-) <-> H(+) + acetate + phosphate  (intracellular)
   Genes: AgaP_AGAP008311

15. Acetate:CoA ligase (ADP-forming), EC 6.2.1.13
   CoA + acetate + ATP <-> acetyl-CoA(4-) + ADP + phosphate  (intracellular)
   Genes: AgaP_AGAP006569

16. Acetyl-CoA:acetyl-CoA C-acetyltransferase, EC 2.3.1.16, 2.3.1.9
   CoA + acetoacetyl-CoA(4-) <-> 2 acetyl-CoA(4-)  (intracellular)
   Genes: AgaP_AGAP001318 or AgaP_AGAP011329

17. Acetyl-CoA:carbon-dioxide ligase (ADP-forming), EC 6.4.1.2
   H(+) + malonyl-CoA(5-) + ADP + phosphate <-> acetyl-CoA(4-) + ATP + bicarbonate  (intracellular)
   Genes: AgaP_AGAP005175

18. Pyruvate:carbon-dioxide ligase (ADP-forming), EC 6.4.1.1
   pyruvate + ATP + bicarbonate <-> H(+) + oxaloacetate + ADP + phosphate  (intracellular)
   Genes: AgaP_AGAP004742 or MetaCyc_GDCH_30027_MONOMER or MetaCyc_GDCH_30028_MONOMER

19. GTP:oxaloacetate carboxy-lyase (adding GTP;phosphoenolpyruvate-forming), EC 4.1.1.32
   H(+) + oxaloacetate + GTP <-> CO(2) + GDP(2-) + phosphoenolpyruvate  (intracellular)
   Genes: AgaP_AGAP003350 or MetaCyc_GDCH_28247_MONOMER or MetaCyc_GDCH_28246_MONOMER

20. ITP:oxaloacetate carboxy-lyase (adding ITP; phosphoenolpyruvate-forming), EC 4.1.1.32, 4.1.1.49
   H(+) + CO(2) + phosphoenolpyruvate + IDP <-> ITP(3-) + oxaloacetate  (intracellular)
   Genes: AgaP_AGAP003350

21. (S)-Lactate:oxaloacetate oxidoreductase, EC 1.1.99.7
   pyruvate + (S)-malate <-> (S)-lactate + oxaloacetate  (intracellular)
   Genes: AgaP_AGAP004880

22. (S)-Lactate:NAD+ oxidoreductase, EC 1.1.1.27
   H(+) + NADH(2-) + pyruvate <-> (S)-lactate + NAD(+)  (intracellular)
   Genes: AgaP_AGAP004880 or MetaCyc_GDCH_30192_MONOMER or MetaCyc_GDCH_30191_MONOMER or MetaCyc_GDCH_30190_MONOMER

23. (S)-Lactate:ferricytochrome-c 2-oxidoreductase, EC 1.1.2.3
   2 H(+) + pyruvate + 2 ferrocytochrome c <-> (S)-lactate + 2 ferricytochrome c  (intracellular)
   Genes: AgaP_AGAP004880

24. (R)-Lactaldehyde:NAD+ oxidoreductase, EC 1.1.1.21, 1.1.1.78, 1.1.1.79
   H(+) + NADH(2-) + methylglyoxal <-> NAD(+) + (R)-lactaldehyde  (intracellular)
   Genes: AgaP_AGAP013478

25. ATP:oxaloacetate carboxy-lyase (transphosphorylating;phosphoenolpyruvate-forming), EC 4.1.1.49
   CO(2) + ADP + phosphoenolpyruvate <-> ATP + oxaloacetate  (intracellular)
   Genes: AgaP_AGAP003350

26. phosphate:oxaloacetate carboxy-lyase (adding phosphate;phosphoenolpyruvate-forming), EC 4.1.1.31
   H(+) + oxaloacetate + phosphate <-> CO(2) + H2O + phosphoenolpyruvate  (intracellular)
   Genes: AgaP_AGAP003350

27. pyruvate:ferredoxin 2-oxidoreductase (CoA-acetylating), EC 1.2.7.-, 1.2.7.1
   H(+) + CO(2) + reduced ferredoxin + acetyl-CoA(4-) <-> CoA + oxidized ferredoxin + pyruvate  (intracellular)
   Genes: AgaP_AGAP003030 or AgaP_AGAP004786 or AgaP_AGAP007975 or AgaP_AGAP010421 or AgaP_AGAP011629

28. ATP:pyruvate 2-O-phosphotransferase, EC 2.7.1.40
   pyruvate + ATP <-> H(+) + ADP + phosphoenolpyruvate  (intracellular)
   Genes: AgaP_AGAP004596 or AgaP_AGAP003227 or AgaP_AGAP005123 or AgaP_AGAP007120 or MetaCyc_GDCH_29850_MONOMER

29. NTP:pyruvate O2-phosphotransferase, EC 2.7.1.40
   pyruvate + ribonucleoside triphosphate <-> ribonucleoside diphosphate + phosphoenolpyruvate  (intracellular)
   Genes: AgaP_AGAP004596

30. ATP:pyruvate,water phosphotransferase, EC 2.7.9.2
   H2O + pyruvate + ATP <-> 2 H(+) + AMP + phosphoenolpyruvate + phosphate  (intracellular)
   Genes: AgaP_AGAP004596

31. Acetyl-CoA:formate C-acetyltransferase, EC 1.97.1.4, 2.3.1.54
   CoA + pyruvate <-> acetyl-CoA(4-) + formate  (intracellular)
   Genes: AgaP_AGAP003030 or AgaP_AGAP004786 or AgaP_AGAP007975 or AgaP_AGAP010421 or AgaP_AGAP011629

32. acetyl-CoA:glyoxylate C-acetyltransferase (thioester-hydrolysing, carboxymethyl-forming), EC 2.3.3.9, 4.1.3.2
   H2O + acetyl-CoA(4-) + glyoxylate <-> H(+) + CoA + (S)-malate  (intracellular)
   Genes: MetaCyc_GDCH_30763_MONOMER

33. oxaloacetate carboxy-lyase (pyruvate-forming), EC 1.1.1.38, 1.1.1.40, 4.1.1.-, 4.1.1.3
   H(+) + oxaloacetate <-> CO(2) + pyruvate  (intracellular)
   Genes: AgaP_AGAP004742

34. (R)-S-Lactoylglutathione methylglyoxal-lyase (isomerizing), EC 4.4.1.5
   methylglyoxal + glutathione <-> (R)-S-lactoylglutathionate(1-)  (intracellular)
   Genes: AgaP_AGAP012071 or AgaP_AGAP012072 or MetaCyc_GDCH_30100_MONOMER or MetaCyc_GDCH_25029_MONOMER or MetaCyc_GDCH_25030_MONOMER

35. (R)-S-Lactoylglutathione hydrolase, EC 3.1.2.6
   H(+) + (R)-lactate + glutathione <-> (R)-S-lactoylglutathionate(1-) + H2O  (intracellular)
   Genes: AgaP_AGAP000416 or MetaCyc_GDCH_18966_MONOMER or MetaCyc_GDCH_18964_MONOMER or MetaCyc_GDCH_18965_MONOMER

Subsystem: Pyruvate metabolism